Pathway: Glyoxylate and dicarboxylate metabolism - Methanoculleus submarinus
KEGG pathway msum00630
Organism: Methanoculleus submarinus (Prokaryotes > Archaea > Methanobacteriota > Methanoculleus)
The steps and any description are KEGG's general ones. This genome's genes are matched to them by orthology.
Class: Metabolism > Carbohydrate metabolism

## Reactions
  Acetyl-CoA => Acetoacetyl-CoA. 2 Acetyl-CoA <=> CoA + Acetoacetyl-CoA (R00238, EC 2.3.1.9). Catalysed by acetyl-CoA C-acetyltransferase: OH143_06080.
  D-Ribulose 1,5-bisphosphate => 2-Phosphoglycolate + 3-Phospho-D-glycerate. D-Ribulose 1,5-bisphosphate + Oxygen <=> 3-Phospho-D-glycerate + 2-Phosphoglycolate (R03140, EC 4.1.1.39). Catalysed by ribulose-bisphosphate carboxylase large chain: rbcL (OH143_00860).
  2-Phosphoglycolate => Glycolate. 2-Phosphoglycolate + H2O <=> Glycolate + Orthophosphate (R01334, EC 3.1.3.18). Catalysed by phosphoglycolate phosphatase: OH143_03850.
  Hydrogen peroxide => Oxygen. 2 Hydrogen peroxide <=> Oxygen + 2 H2O (R00009, EC 1.11.1.6). Catalysed by catalase: OH143_11095.
  Glyoxylate + L-Glutamate => 2-Oxoglutarate + Glycine. Glycine + 2-Oxoglutarate <=> Glyoxylate + L-Glutamate (R00372, EC 2.6.1.-). Catalysed by 2-aminoadipate transaminase: OH143_11020.
  Glyoxylate => Glycine. L-Alanine + Glyoxylate <=> Pyruvate + Glycine (R00369, EC 2.6.1.-). Catalysed by 2-aminoadipate transaminase: OH143_11020.
  Glycine => L-Serine. 5,10-Methylenetetrahydrofolate + Glycine + H2O <=> Tetrahydrofolate + L-Serine (R00945, EC 2.1.2.1). Catalysed by glycine hydroxymethyltransferase: OH143_03415.
  Glycine => Ammonia. Glycine + Tetrahydrofolate + NAD+ <=> 5,10-Methylenetetrahydrofolate + Ammonia + CO2 + NADH + H+ (R01221, EC 1.4.1.27). Catalysed by dihydrolipoyl dehydrogenase: OH143_09165.
  (S)-Malate <=> Oxaloacetate. (S)-Malate + NAD+ <=> Oxaloacetate + NADH + H+ (R00342, EC 1.1.1.37). Catalysed by malate dehydrogenase: OH143_06495, OH143_10695.
  L-Glutamate => L-Glutamine. ATP + L-Glutamate + Ammonia <=> ADP + Orthophosphate + L-Glutamine (R00253, EC 6.3.1.2). Catalysed by glutamine synthetase: OH143_04960, OH143_05725, OH143_08380.
  Acetate => Acetyl-CoA. ATP + Acetate + CoA <=> AMP + Diphosphate + Acetyl-CoA (R00235, EC 6.2.1.1). Catalysed by acetyl-CoA synthetase: OH143_00490, acs (OH143_01170), acs (OH143_06980), OH143_12495.
  N-Formylderivatives => Formate. L-Formylkynurenine + H2O <=> Formate + L-Kynurenine (R01959, EC 3.5.1.9). Catalysed by arylformamidase: OH143_05415.

## Compounds on the reference map, across all species
Oxygen; CO2; Ammonia; Pyruvate; Acetyl-CoA; L-Glutamate; 2-Oxoglutarate; Hydrogen peroxide; Acetate; Oxaloacetate; Glycine; Succinate; Glyoxylate; L-Aspartate; Formate; L-Glutamine; L-Serine; Succinyl-CoA; Propanoyl-CoA; Glycerone phosphate; Butanoyl-CoA; (S)-Malate; Citrate; Glycolate; Hydroxypyruvate; 3-Phospho-D-glycerate; Oxalate; D-Glycerate; Glycolaldehyde; Isocitrate; Oxalyl-CoA; Acetoacetyl-CoA; cis-Aconitate; meso-Tartaric acid; 2-Phospho-D-glycerate; (S)-Methylmalonyl-CoA; Formyl-CoA; Crotonoyl-CoA; Pentanoyl-CoA; (R,R)-Tartaric acid; Dihydroxyfumarate; 2-Phosphoglycolate; 4-Hydroxy-2-oxoglutarate; 2-Hydroxy-3-oxopropanoate; D-Ribulose 1,5-bisphosphate; (R)-Methylmalonyl-CoA; Ethylene glycol; Mesaconate; 3-Ethylmalate; 3-Oxalomalate; 3-Propylmalate; Formyl phosphate; 2-Hydroxy-3-oxoadipate; 2-Hydroxy-3-oxosuccinate; trans-2,3-Epoxysuccinate; (R)-3-Hydroxybutanoyl-CoA; L-threo-3-Methylaspartate; L-Malyl-CoA; Iminoaspartate; L-erythro-3-Methylmalyl-CoA; 2-Methylfumaryl-CoA; N-Formylderivatives; (2S)-Ethylmalonyl-CoA; (2S)-Methylsuccinyl-CoA; D-erythro-3-Hydroxyaspartate; (2R)-Ethylmalonyl-CoA; D-Ribulose 1-phosphate

## Modules complete in this genome
  Pentose bisphosphate pathway (nucleoside degradation), archaea, nucleoside/NMP => 3-PGA/glycerone phosphate (M00968)

## Related pathways
  Glycolysis / Gluconeogenesis; Citrate cycle (TCA cycle); Pentose phosphate pathway; Fatty acid degradation; Purine metabolism; Alanine, aspartate and glutamate metabolism; Glycine, serine and threonine metabolism; Cysteine and methionine metabolism; Pyruvate metabolism; Carbon fixation by Calvin cycle; Vitamin B6 metabolism; Nitrogen metabolism
